Tetrahydrofolate interconversion in Chryseobacterium bernardetii

Class: One-carbon metabolism. Proteins placed by automatic annotation (unreviewed entries).

Member: glycine hydroxymethyltransferase (EC 2.1.2.1). Genes: glyA (EG339_00030, A0A3G6TXA4)
  (6R)-5,10-methylene-5,6,7,8-tetrahydrofolate + glycine + H2O = (6S)-5,6,7,8-tetrahydrofolate + L-serine [RHEA:15481]
Member: methylenetetrahydrofolate reductase (NADH) (EC 1.5.1.54); methylenetetrahydrofolate reductase [NAD(P)H] (EC 1.5.1.20). Genes: metF (EG339_08235, A0A3G6U114)
  (6S)-5-methyl-5,6,7,8-tetrahydrofolate + NAD(+) = (6R)-5,10-methylene-5,6,7,8-tetrahydrofolate + NADH + H(+) [RHEA:19821]
Member: methenyltetrahydrofolate cyclohydrolase (EC 3.5.4.9); methylenetetrahydrofolate dehydrogenase (NADP(+)) (EC 1.5.1.5). Genes: folD (EG339_04515, A0A3G6TCF5)
  (6R)-5,10-methenyltetrahydrofolate + H2O = (6R)-10-formyltetrahydrofolate + H(+) [RHEA:23700]
  (6R)-5,10-methylene-5,6,7,8-tetrahydrofolate + NADP(+) = (6R)-5,10-methenyltetrahydrofolate + NADPH [RHEA:22812]
